Pyridoxine 5'-phosphate biosynthesis in Blastococcus aggregatus

Class: Cofactor biosynthesis. Proteins placed by automatic annotation (unreviewed entries).

Sub-pathway: pyridoxine 5'-phosphate from D-erythrose 4-phosphate
Step 3 of 5: phosphoserine transaminase (EC 2.6.1.52). Genes: serC (SAMN05660748_0735, A0A285UZL8)
  4-(phosphooxy)-L-threonine + 2-oxoglutarate = (R)-3-hydroxy-2-oxo-4-phosphooxybutanoate + L-glutamate [RHEA:16573]
  O-phospho-L-serine + 2-oxoglutarate = 3-phosphooxypyruvate + L-glutamate [RHEA:14329]
